One subsystem of YL32 (AGStecher/OMM12-Resource), a genome-scale metabolic model of Enterocloster clostridioformis: 5 reactions and 3 genes.

1. L-Aspartic acid:oxygen oxidoreductase (deaminating), EC 1.4.3.16
   H2O + O2 + L-Aspartate => H2O2 + NH3 + Oxaloacetate  (cytosol)
   Genes: QQR00828_1

2. L-aspartate:oxygen oxidoreductase, EC 1.4.3.16
   O2 + L-Aspartate => H+ + H2O2 + Iminoaspartate  (cytosol)
   Genes: QQR00828_1

3. glycerone phosphate:iminosuccinate alkyltransferase (cyclizing), EC 2.5.1.72
   Iminoaspartate + Glycerone-phosphate => 2 H2O + Phosphate + Quinolinate  (cytosol)
   Genes: QQR00827_1

4. Nicotinate-nucleotide:pyrophosphate phosphoribosyltransferase (carboxylating), EC 2.4.2.19
   H+ + PRPP + Quinolinate => PPi + CO2 + Nicotinate ribonucleotide  (cytosol)
   Genes: QQR00829_1

5. L-aspartate : fumarate oxidoreductase (deaminating), EC 1.4.3.16
   L-Aspartate + Fumarate => H+ + Succinate + Iminoaspartate  (cytosol)
   Genes: QQR00828_1

Subsystem: nicotine biosynthesis